A KEGG organism pathway
Organism: Sinorhizobium fredii HH103 (Prokaryotes > Bacteria > Alphaproteobacteria > Sinorhizobium)
Projected from a reference pathway through KEGG orthologs, so not all of it need apply to this organism.

Genes:
* SFHH103_03209: Dinucleoside polyphosphate hydrolase [K08311; EC 3.6.1.-]
* rne (SFHH103_01048): probable ribonuclease E [K08300; EC 3.1.26.12]
* eno (SFHH103_01166): eno [K01689; EC 4.2.1.11]
* SFHH103_03807: polyribonucleotide nucleotidyltransferase [K00962; EC 2.7.7.8]
* rhlE (SFHH103_02270): putative ATP-dependent RNA helicase protein [K11927; EC 5.6.2.7]
* rnr (SFHH103_01021): putative exoribonuclease II [K12573; EC 3.1.13.1]
* deaD (SFHH103_00066): putative ATP-dependent RNA helicase protein [K05592; EC 5.6.2.7]
* recQ (SFHH103_02130): DNA helicase [K03654; EC 5.6.2.4]
* rho (SFHH103_03496): Transcription termination factor rho [K03628]
* SFHH103_01001: hypothetical protein [K12574; EC 3.1.-.-]
* dnak3 (SFHH103_03685): Chaperone protein dnaK [K04043]
* 60 kDa chaperonin Protein Cpn60 (SFHH103_00877): groEL protein [K04077; EC 5.6.1.7]
* groel1 (SFHH103_00475): 60 kDa chaperonin [K04077; EC 5.6.1.7]
* groel3 (SFHH103_03404): 60 kDa chaperonin 2 [K04077; EC 5.6.1.7]
* SFHH103_04125: chaperonin GroEL [K04077; EC 5.6.1.7]
* SFHH103_05260: GroEL family protein [K04077; EC 5.6.1.7]
* hfq (SFHH103_01187): Protein hfq [K03666]
* ppk (SFHH103_00864): ppk [K00937; EC 2.7.4.1]
* SFHH103_00164: conserved hypothetical protein [K22468; EC 2.7.4.34]
* SFHH103_03772: probable regulatory protein [K22468; EC 2.7.4.34]
* SFHH103_01799: Uncharacterized protein in chlN 3'region URF2; Flags: Fragment [K22468; EC 2.7.4.34]
* SFHH103_02200: similar to tRNA nucleotidyltransferase (CCA-adding enzyme) [K00970; EC 2.7.7.19]

The pathway described above: RNA degradation - Sinorhizobium fredii HH103
KEGG pathway sfh03018
Class: Genetic Information Processing > Folding, sorting and degradation

The correct processing, quality control and turnover of cellular RNA molecules are critical to many aspects in the expression of genetic information. In eukaryotes, two major pathways of mRNA decay exist and both pathways are initiated by poly(A) shortening of the mRNA. In the 5' to 3' pathway, this is followed by decapping which then permits the 5' to 3' exonucleolytic degradation of transcripts. In the 3' to 5' pathway, the exosome, a large multisubunit complex, plays a key role. The exosome exists in archaeal cells, too. In bacteria, endoribonuclease E, a key enzyme involved in RNA decay and processing, organizes a protein complex called degradosome. RNase E or R interacts with the phosphate-dependent exoribonuclease polynucleotide phosphorylase, DEAD-box helicases, and additional factors in the RNA-degrading complex.
